Pantothenate and CoA biosynthesis - Staphylococcus epidermidis RP62A (MRSE)
KEGG pathway ser00770
Organism: Staphylococcus epidermidis RP62A (MRSE) (Prokaryotes > Bacteria > Bacilli > Staphylococcus)
The steps and any description are KEGG's general ones. This genome's genes are matched to them by orthology.
Class: Metabolism > Metabolism of cofactors and vitamins

[Pantothenate biosynthesis, valine/L-aspartate => pantothenate (module M00119, complete in this genome)]
(1) L-Valine <=> 3-Methyl-2-oxobutanoic acid. L-Valine + 2-Oxoglutarate <=> 3-Methyl-2-oxobutanoic acid + L-Glutamate (R01214, EC 2.6.1.42). Catalysed by branched-chain amino acid aminotransferase: ilvE (SERP0195).
(2) 3-Methyl-2-oxobutanoic acid => 2-Dehydropantoate. 5,10-Methylenetetrahydrofolate + 3-Methyl-2-oxobutanoic acid + H2O <=> Tetrahydrofolate + 2-Dehydropantoate (R01226, EC 2.1.2.11). Catalysed by 3-methyl-2-oxobutanoate hydroxymethyltransferase: panB (SERP2152).
(3) 2-Dehydropantoate <=> (R)-Pantoate. (R)-Pantoate + NADP+ <=> 2-Dehydropantoate + NADPH + H+ (R02472, EC 1.1.1.169). Catalysed by 2-dehydropantoate 2-reductase: SERP2022, SERP2153.
(4) New starting compound: L-Aspartate => beta-Alanine. L-Aspartate <=> beta-Alanine + CO2 (R00489, EC 4.1.1.11). Catalysed by aspartate 1-decarboxylase: panD (SERP2150).
(5) (R)-Pantoate + beta-Alanine => Pantothenate. ATP + (R)-Pantoate + beta-Alanine <=> AMP + Diphosphate + Pantothenate (R02473, EC 6.3.2.1). Catalysed by pantoate--beta-alanine ligase: panC (SERP2151).

[Coenzyme A biosynthesis, pantothenate => CoA (module M00120, complete in this genome)]
(1) Pantothenate => D-4'-Phosphopantothenate. ATP + Pantothenate <=> ADP + D-4'-Phosphopantothenate (R03018, EC 2.7.1.33). Catalysed by type II pantothenate kinase: SERP1737.
(2) D-4'-Phosphopantothenate => (R)-4'-Phosphopantothenoyl-L-cysteine. CTP + D-4'-Phosphopantothenate + L-Cysteine <=> CMP + Diphosphate + (R)-4'-Phosphopantothenoyl-L-cysteine (R04231, EC 6.3.2.5). Catalysed by phosphopantothenoylcysteine decarboxylase / phosphopantothenate---cysteine ligase: coaBC (SERP0778).
(3) (R)-4'-Phosphopantothenoyl-L-cysteine => Pantetheine 4'-phosphate. (R)-4'-Phosphopantothenoyl-L-cysteine <=> Pantetheine 4'-phosphate + CO2 (R03269, EC 4.1.1.36). Catalysed by phosphopantothenoylcysteine decarboxylase / phosphopantothenate---cysteine ligase: coaBC.
(4) Pantetheine 4'-phosphate <=> Dephospho-CoA. ATP + Pantetheine 4'-phosphate <=> Diphosphate + Dephospho-CoA (R03035, EC 2.7.7.3). Catalysed by pantetheine-phosphate adenylyltransferase: coaD (SERP0715).
(5) Dephospho-CoA => CoA. ATP + Dephospho-CoA <=> ADP + CoA (R00130, EC 2.7.1.24). Catalysed by dephospho-CoA kinase: coaE (SERP1252).

[Further reactions]
* 3-Aminopropanal => beta-Alanine. 3-Aminopropanal + NAD+ + H2O <=> beta-Alanine + NADH + H+ (R00904, EC 1.2.1.3). Catalysed by aldehyde dehydrogenase (NAD+): SERP1729, aldA-2 (SERP2084).
* CoA + Apo-[acyl-carrier protein] => Acyl-carrier protein + Adenosine 3',5'-bisphosphate. CoA + Apo-[acyl-carrier protein] <=> Adenosine 3',5'-bisphosphate + Acyl-carrier protein (R01625, EC 2.7.8.7). Catalysed by holo-[acyl-carrier protein] synthase: acpS (SERP1684).
* Pyruvate => (S)-2-Acetolactate. (S)-2-Acetolactate + CO2 <=> 2 Pyruvate (R00226, EC 2.2.1.6). Catalysed by acetolactate synthase I/II/III large subunit: ilvB (SERP1666), budB (SERP2155); acetolactate synthase I/III small subunit: SERP1667.
* (S)-2-Acetolactate => (R)-2,3-Dihydroxy-3-methylbutanoate. (R)-2,3-Dihydroxy-3-methylbutanoate + NADP+ <=> (S)-2-Acetolactate + NADPH + H+ (R04439, EC 1.1.1.86). Catalysed by ketol-acid reductoisomerase: ilvC (SERP1668).
* (R)-2,3-Dihydroxy-3-methylbutanoate => 3-Methyl-2-oxobutanoic acid. (R)-2,3-Dihydroxy-3-methylbutanoate <=> 3-Methyl-2-oxobutanoic acid + H2O (R04441, EC 4.2.1.9). Catalysed by dihydroxy-acid dehydratase: ilvD (SERP1665).
* Pantetheine => Pantetheine 4'-phosphate. ATP + Pantetheine <=> ADP + Pantetheine 4'-phosphate (R02971, EC 2.7.1.33). Catalysed by type II pantothenate kinase: SERP1737.
* N-((R)-Pantothenoyl)-L-cysteine => (R)-4'-Phosphopantothenoyl-L-cysteine. ATP + N-((R)-Pantothenoyl)-L-cysteine <=> ADP + (R)-4'-Phosphopantothenoyl-L-cysteine (R04391, EC 2.7.1.33). Catalysed by type II pantothenate kinase: SERP1737.

[Modules complete in this genome]
* Valine/isoleucine biosynthesis, pyruvate => valine / 2-oxobutanoate => isoleucine (M00019)
* Pantothenate biosynthesis, valine/L-aspartate => pantothenate (M00119)
* Coenzyme A biosynthesis, pantothenate => CoA (M00120)
